Pyridoxal 5'-phosphate salvage in Dendroctonus ponderosae

Class: Cofactor metabolism. Proteins placed by automatic annotation (unreviewed entries).

Sub-pathway: pyridoxal 5'-phosphate from pyridoxal
Step 1 of 1: pyridoxal kinase (EC 2.7.1.35). Genes: J3JVC0
  pyridoxal + ATP = pyridoxal 5'-phosphate + ADP + H(+) [RHEA:10224]
  pyridoxine + ATP = pyridoxine 5'-phosphate + ADP + H(+) [RHEA:25108]
  pyridoxamine + ATP = pyridoxamine 5'-phosphate + ADP + H(+) [RHEA:25104]

Not placed at a step:
Other members. Genes: J3JWS8
